L-threonine degradation via propanoate pathway in Polaromonas naphthalenivorans CJ2

Class: Amino-acid degradation. Proteins placed by automatic annotation (unreviewed entries).

Sub-pathway: propanoate from L-threonine
Step 1 of 4: threonine ammonia-lyase (EC 4.3.1.19); L-serine ammonia-lyase (EC 4.3.1.17). Genes: Pnap_0111 (A1VIF8)
  L-threonine = 2-oxobutanoate + NH4(+) [RHEA:22108]
  L-serine = pyruvate + NH4(+) [RHEA:19169]
